Cellular processes

Organism: Oryza glumaepatula
Source: Plant Reactome R-OGU-2894886; GO: cellular process (GO:0009987)

Inferred computationally, by protein orthology, from the curated rice pathway; names of forms and residue numbers follow that pathway's proteins.

Contains the pathways:
- Cell cycle

Members (sub-pathways included) (61): FEN1, MCM7, OGLUM01G07650, OGLUM01G10720, OGLUM01G11010, OGLUM01G22350, OGLUM01G30360, OGLUM01G30650, OGLUM01G41620, OGLUM01G42820, OGLUM02G01650, OGLUM02G19730, OGLUM02G34030, OGLUM02G35560, OGLUM02G37200, OGLUM02G37640, OGLUM02G39340, OGLUM03G02220, OGLUM03G02910, OGLUM03G06230, OGLUM03G14520, OGLUM03G33070, OGLUM03G34640, OGLUM03G36720, OGLUM04G00590, OGLUM04G02690, OGLUM04G11850, OGLUM04G22090, OGLUM04G23200, OGLUM05G02930, OGLUM05G04190, OGLUM05G08620, OGLUM05G19910, OGLUM05G21220, OGLUM06G05860, OGLUM06G27120, OGLUM07G10630, OGLUM07G23090, OGLUM08G09190, OGLUM08G19130, OGLUM08G23260, OGLUM09G00840, OGLUM09G09080, OGLUM09G13740, OGLUM09G17260, OGLUM09G18550, OGLUM10G09040, OGLUM10G11120, OGLUM10G12770, OGLUM10G13870, OGLUM10G13960, OGLUM11G05140, OGLUM11G05360, OGLUM11G13240, OGLUM11G15270, OGLUM11G17000, OGLUM11G19140, OGLUM12G01950, OGLUM12G04270, OGLUM12G05390, OGLUM12G08540